Organism: Aethionema arabicum
Source: PlantRegMap
Method: promoter scan with the factor's binding motif, no further support

Genes with the motif in their promoter (1749):
AA16G00023, AA32G00731, AA10G00465, AA11G00025, AA19G00332, AA11G00103, AA10G00444, AA26G00144, AA87G00066, AA30G00033, AA112G00003, AA50G00004, AA83G00011, AA16G00102, AA198G00006, AA46G00134, AA19G00113, AA32G00842, AA69G00026, AA31G00724, AA19G00128, AA398G00002, AA1162G00001, AA45G00036, AA24G00048,
AA3G00082, AA31G00085, AA8G00179, AA61G00163, AA65G00350, AA4G00011, AA26G00362, AA287G00003, AA61G00403, AA89G00046, AA13G00022, AA21G00349, AA446G00003, AA3G00221, AA2G00194, AA118G00028, AA32G00528, AA25G00108, AA61G00528, AA3G00220, AA37G00109, AA170G00003, AA39G00588, AA93G00241, AA26G00221,
AA1G00023, AA578G00001, AA1G00143, AA6G00220, AA89G00051, AA9G00165, AA60G00099, AA62G00072, AA21G00316, AA2G00191, AA32G00455, AA54G00300, AA3G00275, AA169G00006, AA19G00180, AA39G00779, AA715G00001, AA32G00409, AA21G00176, AA15G00266, AA121G00013, AA61G00464, AA39G00678, AA26G00745, AA44G00553,
AA32G00149, AA21G00419, AA38G00061, AA10G00223, AA65G00158, AA50G00059, AA31G00309, AA12G00191, AA53G00219, AA67G00020, AA27G00020, AA61G00459, AA1105G00001, AA26G00225, AA26G00376, AA32G00558, AA187G00004, AA17G00044, AA272G00001, AA39G00375, AA27G00061, AA40G00635, AA24G00051, AA96G00107, AA123G00039,
AA32G01215, AA9G00180, AA44G00717, AA32G00245, AA3G00003, AA40G00620, AA87G00192, AA26G00359, AA454G00004, AA40G00053, AA61G00520, AA229G00003, AA31G00112, AA57G00051, AA21G00011, AA21G00252, AA123G00046, AA102G00210, AA37G00178, AA15G00144, AA21G00447, AA24G00034, AA37G00092, AA12G00218, AA123G00042,
AA21G00498, AA89G00057, AA32G00904, AA40G00010, AA39G00158, AA84G00005, AA65G00307, AA6G00303, AA54G00073, AA57G00362, AA19G00419, AA39G00145, AA53G00555, AA1165G00001, AA53G01300, AA53G01060, AA102G00131, AA65G00060, AA32G00639, AA367G00004, AA32G00266, AA30G00376, AA9G00079, AA57G00025, AA36G00001,
AA102G00052, AA127G00014, AA29G00273, AA77G00013, AA17G00098, AA44G00592, AA45G00022, AA79G00031, AA105G00033, AA9G00186, AA2G00210, AA21G00053, AA61G00251, AA102G00208, AA34G00037, AA26G00708, AA53G01270, AA53G01401, AA20G00109, AA31G00218, AA61G00629, AA586G00002, AA39G00189, AA15G00320, AA31G00137,
AA65G00029, AA15G00142, AA1584G00001, AA40G00425, AA53G00751, AA33G00353, AA26G00018, AA29G00083, AA21G00293, AA40G00317, AA61G00390, AA65G00217, AA40G00426, AA5G00167, AA48G00023, AA31G00858, AA32G01179, AA44G00269, AA102G00342, AA39G00772, AA15G00039, AA12G00172, AA39G00084, AA32G00649, AA61G00645,
AA53G00041, AA10G00464, AA27G00028, AA4G00205, AA15G00070, AA31G00127, AA61G00686, AA4G00256, AA44G00145, AA19G00054, AA3G00104, AA8G00057, AA74G00028, AA17G00067, AA12G00004, AA44G00016, AA26G00699, AA87G00095, AA996G00003, AA32G00148, AA10G00148, AA221G00007, AA53G00235, AA262G00003, AA102G00291,
AA60G00258, AA90G00014, AA31G00779, AA237G00004, AA87G00049, AA65G00267, AA84G00016, AA53G01383, AA2G00212, AA31G00619, AA106G00006, AA6G00248, AA37G00091, AA53G01126, AA32G01073, AA26G00254, AA134G00028, AA19G00210, AA44G00425, AA21G00230, AA57G00493, AA91G00002, AA19G00454, AA61G00540, AA7G00020,
AA53G00324, AA21G00282, AA127G00008, AA183G00004, AA20G00099, AA6G00302, AA19G00239, AA31G00305, AA72G00003, AA57G00001, AA49G00026, AA31G00025, AA40G00428, AA39G00391, AA221G00006, AA40G00362, AA13G00038, AA21G00035, AA3G00149, AA2G00228, AA26G00667, AA21G00034, AA87G00302, AA11G00101, AA26G00197,
AA10G00329, AA15G00310, AA44G00505, AA57G00026, AA32G00475, AA26G00492, AA26G00370, AA10G00099, AA32G00465, AA12G00059, AA40G00442, AA61G00188, AA1G00113, AA1469G00001, AA87G00338, AA19G00351, AA53G00013, AA430G00003, AA428G00003, AA123G00091, AA53G00828, AA87G00312, AA44G00538, AA96G00015, AA15G00200,
AA12G00113, AA39G00027, AA124G00009, AA17G00134, AA6G00077, AA26G00494, AA711G00001, AA39G00573, AA15G00105, AA32G00438, AA5G00166, AA93G00155, AA5G00198, AA35G00018, AA32G01020, AA93G00205, AA64G00004, AA42G00002, AA53G01235, AA29G00254, AA61G00384, AA26G00622, AA53G00458, AA154G00001, AA3G00041,
AA32G00458, AA118G00067, AA63G00055, AA1G00112, AA44G00648, AA1G00080, AA65G00370, AA102G00247, AA255G00006, AA44G00144, AA15G00155, AA8G00280, AA40G00588, AA102G00174, AA63G00033, AA1980G00002, AA210G00001, AA54G00002, AA8G00238, AA53G01231, AA369G00004, AA8G00056, AA54G00094, AA43G00005, AA15G00291,
AA42G00009, AA61G00496, AA39G00445, AA48G00030, AA455G00001, AA81G00051, AA37G00145, AA10G00438, AA3G00262, AA289G00003, AA57G00445, AA53G00615, AA15G00272, AA39G00446, AA41G00049, AA189G00002, AA93G00237, AA60G00098, AA6G00021, AA193G00007, AA44G00201, AA44G00166, AA397G00002, AA31G00233, AA108G00011,
AA17G00025, AA53G00524, AA134G00002, AA10G00320, AA53G01019, AA40G00196, AA6G00348, AA53G00678, AA6G00249, AA17G00126, AA31G00435, AA32G00603, AA32G00008, AA110G00013, AA61G00489, AA20G00107, AA39G00368, AA209G00008, AA78G00034, AA31G00883, AA31G00468, AA39G00420, AA39G00272, AA814G00003, AA6G00331,
AA44G00202, AA8G00106, AA54G00079, AA40G00392, AA890G00001, AA32G01094, AA53G00516, AA9G00146, AA32G00243, AA21G00532, AA53G01340, AA80G00019, AA25G00160, AA39G00385, AA2270G00001, AA53G00473, AA31G00425, AA31G00076, AA1G00097, AA87G00313, AA44G00669, AA31G00687, AA3G00166, AA2G00134, AA53G00452,
AA44G00293, AA7G00019, AA42G00007, AA19G00321, AA3G00164, AA96G00054, AA31G00560, AA44G00167, AA96G00130, AA40G00173, AA31G00142, AA39G00427, AA32G00984, AA30G00203, AA32G01201, AA33G00217, AA65G00292, AA39G00717, AA4G00232, AA6G00325, AA33G00347, AA53G00622, AA29G00135, AA20G00089, AA15G00115,
AA25G00161, AA61G00046, AA22G00037, AA33G00129, AA16G00098, AA454G00003, AA9G00081, AA17G00093, AA40G00087, AA61G00644, AA32G00730, AA62G00052, AA61G00537, AA14G00067, AA8G00082, AA32G00408, AA40G00551, AA102G00331, AA38G00002, AA36G00033, AA31G00135, AA40G00052, AA26G00736, AA44G00250, AA66G00022,
AA2236G00001, AA149G00007, AA2G00227, AA9G00093, AA70G00020, AA214G00001, AA228G00021, AA15G00237, AA57G00306, AA57G00437, AA37G00164, AA44G00241, AA57G00462, AA31G00735, AA32G00557, AA40G00403, AA61G00252, AA31G00372, AA54G00102, AA41G00036, AA123G00038, AA40G00337, AA54G00351, AA39G00809, AA65G00108,
AA30G00165, AA12G00110, AA33G00030, AA55G00018, AA14G00057, AA740G00002, AA31G00022, AA44G00568, AA87G00078, AA8G00021, AA65G00057, AA53G01042, AA87G00329, AA134G00046, AA53G01016, AA87G00077, AA102G00012, AA268G00004, AA21G00010, AA10G00078, AA7G00083, AA14G00090, AA22G00003, AA10G00224, AA21G00437,
AA102G00207, AA15G00102, AA61G00061, AA67G00009, AA16G00093, AA10G00172, AA15G00164, AA39G00344, AA87G00373, AA10G00439, AA39G00806, AA28G00011, AA53G01316, AA731G00001, AA44G00039, AA132G00007, AA1G00061, AA16G00035, AA32G00351, AA15G00288, AA39G00416, AA23G00074, AA291G00001, AA12G00001, AA7G00031,
AA102G00051, AA40G00395, AA102G00212, AA24G00045, AA1045G00001, AA54G00038, AA29G00020, AA26G00533, AA204G00002, AA8G00104, AA30G00339, AA3G00067, AA96G00124, AA193G00002, AA39G00714, AA44G00223, AA18G00019, AA246G00005, AA87G00365, AA32G00479, AA40G00150, AA60G00165, AA62G00006, AA31G00229, AA20G00104,
AA39G00190, AA352G00002, AA31G00279, AA134G00004, AA33G00224, AA5G00280, AA2G00038, AA124G00001, AA87G00186, AA49G00048, AA198G00025, AA37G00157, AA57G00248, AA37G00131, AA1972G00001, AA31G00322, AA70G00011, AA43G00082, AA19G00299, AA3G00077, AA245G00010, AA61G00596, AA160G00005, AA32G00119, AA39G00178,
AA53G00570, AA75G00002, AA55G00060, AA19G00300, AA168G00039, AA8G00198, AA57G00260, AA27G00007, AA26G00514, AA61G00301, AA93G00163, AA36G00034, AA32G00650, AA74G00015, AA31G00383, AA56G00045, AA31G00023, AA10G00416, AA20G00108, AA96G00117, AA20G00025, AA52G00056, AA26G00081, AA1G00024, AA18G00243,
AA54G00221, AA61G00086, AA57G00066, AA40G00072, AA87G00253, AA496G00003, AA27G00055, AA53G01168, AA21G00292, AA57G00085, AA63G00053, AA26G00068, AA105G00003, AA32G00428, AA26G00363, AA20G00090, AA53G00644, AA31G00797, AA46G00051, AA39G00298, AA9G00085, AA10G00042, AA53G00392, AA44G00431, AA29G00293,
AA7G00070, AA21G00074, AA43G00081, AA54G00200, AA39G00403, AA32G01003, AA60G00101, AA53G00566, AA13G00036, AA53G00435, AA10G00350, AA40G00259, AA4G00105, AA2G00083, AA32G01088, AA102G00341, AA44G00300, AA19G00328, AA44G00217, AA67G00025, AA46G00204, AA26G00115, AA59G00017, AA61G00526, AA57G00448,
AA123G00041, AA54G00434, AA19G00130, AA32G00224, AA56G00031, AA44G00390, AA37G00029, AA32G00613, AA102G00117, AA35G00055, AA228G00007, AA39G00320, AA93G00105, AA61G00085, AA60G00158, AA98G00007, AA44G00155, AA44G00572, AA10G00226, AA27G00063, AA62G00075, AA87G00319, AA16G00041, AA39G00652, AA31G00566,
AA60G00257, AA33G00201, AA60G00194, AA26G00420, AA18G00050, AA31G00333, AA61G00407, AA123G00040, AA33G00338, AA32G00873, AA53G01397, AA29G00251, AA23G00047, AA93G00030, AA263G00002, AA29G00177, AA32G01087, AA5G00101, AA40G00434, AA54G00174, AA32G00630, AA185G00003, AA10G00048, AA60G00060, AA44G00355,
AA46G00060, AA6G00332, AA61G00539, AA32G00526, AA43G00014, AA31G00308, AA32G00543, AA33G00016, AA96G00152, AA40G00552, AA123G00101, AA67G00024, AA43G00037, AA30G00377, AA19G00170, AA29G00036, AA39G00802, AA32G00497, AA4G00196, AA274G00002, AA54G00143, AA134G00023, AA102G00060, AA4G00233, AA37G00035,
AA52G00058, AA104G00007, AA96G00102, AA19G00038, AA79G00036, AA32G00841, AA5G00197, AA7G00075, AA1G00128, AA39G00667, AA53G01259, AA39G00671, AA44G00570, AA20G00005, AA2G00164, AA26G00562, AA65G00176, AA30G00201, AA1G00131, AA15G00305, AA54G00245, AA31G00473, AA26G00043, AA123G00037, AA19G00453,
AA59G00019, AA8G00036, AA44G00728, AA35G00036, AA224G00007, AA44G00364, AA102G00129, AA26G00400, AA10G00293, AA60G00202, AA119G00002, AA10G00017, AA151G00003, AA3G00141, AA116G00006, AA119G00012, AA18G00138, AA78G00028, AA53G00505, AA38G00054, AA102G00140, AA53G01290, AA118G00026, AA1399G00002, AA10G00491,
AA53G00643, AA26G00491, AA21G00181, AA87G00124, AA31G00289, AA39G00422, AA93G00022, AA27G00179, AA53G00332, AA11G00041, AA53G00217, AA53G00892, AA557G00001, AA46G00058, AA31G00374, AA53G01213, AA15G00061, AA32G00938, AA26G00804, AA10G00087, AA25G00052, AA132G00005, AA61G00004, AA32G00501, AA29G00255,
AA61G00088, AA53G00717, AA11G00068, AA54G00348, AA40G00372, AA14G00093, AA26G00732, AA186G00003, AA89G00009, AA15G00180, AA21G00264, AA8G00182, AA1G00096, AA12G00206, AA40G00286, AA68G00039, AA62G00074, AA53G00520, AA53G00580, AA123G00147, AA134G00022, AA102G00014, AA118G00053, AA65G00204, AA31G00599,
AA63G00032, AA131G00012, AA29G00195, AA21G00462, AA32G01044, AA61G00377, AA16G00021, AA19G00191, AA30G00071, AA21G00104, AA3G00184, AA53G01232, AA25G00084, AA37G00124, AA9G00105, AA69G00011, AA13G00105, AA15G00171, AA31G00036, AA44G00216, AA26G00410, AA23G00037, AA37G00011, AA53G00356, AA53G01177,
AA32G00012, AA40G00568, AA60G00127, AA23G00101, AA39G00317, AA53G00696, AA44G00426, AA49G00051, AA39G00146, AA26G00358, AA41G00023, AA42G00010, AA224G00002, AA39G00530, AA57G00333, AA61G00014, AA27G00190, AA289G00004, AA81G00018, AA2G00190, AA102G00049, AA24G00035, AA462G00003, AA53G01353, AA251G00007,
AA285G00001, AA4G00125, AA65G00286, AA53G00559, AA484G00001, AA30G00350, AA53G00001, AA15G00322, AA40G00022, AA53G00756, AA39G00550, AA53G01412, AA9G00082, AA40G00673, AA74G00023, AA32G00297, AA118G00054, AA1399G00001, AA53G00832, AA13G00066, AA32G01235, AA96G00133, AA65G00084, AA40G00517, AA15G00257,
AA60G00114, AA30G00046, AA8G00071, AA26G00815, AA19G00273, AA190G00002, AA62G00005, AA293G00001, AA40G00472, AA39G00009, AA87G00353, AA87G00071, AA26G00295, AA4G00176, AA31G00666, AA3G00265, AA8G00265, AA60G00206, AA54G00112, AA62G00083, AA44G00306, AA87G00210, AA87G00289, AA20G00070, AA93G00193,
AA15G00154, AA33G00242, AA26G00224, AA28G00035, AA44G00321, AA53G00605, AA18G00223, AA32G00433, AA33G00029, AA53G01260, AA13G00136, AA32G00075, AA40G00410, AA11G00030, AA18G00190, AA15G00100, AA20G00110, AA31G00600, AA32G00606, AA1G00157, AA61G00177, AA33G00206, AA57G00231, AA9G00162, AA31G00476,
AA40G00554, AA18G00004, AA53G00362, AA44G00004, AA93G00177, AA9G00112, AA46G00186, AA31G00179, AA1141G00001, AA625G00003, AA19G00318, AA131G00072, AA53G01051, AA131G00033, AA21G00531, AA85G00014, AA93G00016, AA142G00002, AA26G00741, AA336G00005, AA31G00474, AA26G00709, AA57G00240, AA30G00255, AA3G00249,
AA54G00207, AA33G00322, AA8G00361, AA31G00188, AA39G00397, AA6G00144, AA19G00149, AA52G00064, AA39G00426, AA12G00003, AA26G00047, AA53G00459, AA37G00143, AA65G00171, AA1938G00001, AA12G00169, AA78G00002, AA4G00259, AA26G00371, AA31G00406, AA123G00047, AA26G00382, AA15G00157, AA33G00115, AA61G00569,
AA53G00575, AA4G00010, AA30G00143, AA31G00748, AA53G01115, AA2131G00001, AA2G00073, AA380G00002, AA53G00695, AA38G00087, AA75G00011, AA8G00212, AA134G00014, AA26G00126, AA6G00188, AA27G00042, AA61G00477, AA394G00005, AA31G00821, AA151G00009, AA93G00075, AA61G00633, AA21G00540, AA210G00005, AA39G00491,
AA1332G00002, AA4G00100, AA44G00517, AA26G00342, AA75G00006, AA53G01236, AA96G00106, AA198G00020, AA140G00005, AA60G00134, AA318G00009, AA53G01396, AA38G00056, AA53G00733, AA59G00018, AA22G00056, AA61G00680, AA12G00096, AA858G00005, AA12G00194, AA54G00239, AA198G00005, AA57G00468, AA15G00194, AA2020G00001,
AA40G00282, AA57G00450, AA25G00034, AA18G00061, AA93G00266, AA131G00020, AA34G00012, AA31G00395, AA61G00673, AA31G00352, AA74G00013, AA31G00120, AA17G00101, AA1620G00001, AA143G00007, AA33G00015, AA154G00006, AA28G00026, AA57G00363, AA29G00236, AA31G00044, AA33G00218, AA44G00424, AA6G00304, AA26G00015,
AA24G00063, AA70G00033, AA53G00771, AA65G00285, AA53G01089, AA87G00250, AA31G00606, AA4G00036, AA83G00021, AA61G00426, AA25G00059, AA40G00394, AA69G00006, AA55G00050, AA679G00002, AA44G00200, AA592G00003, AA67G00030, AA32G00734, AA61G00072, AA40G00117, AA15G00126, AA430G00001, AA32G00168, AA34G00022,
AA351G00003, AA39G00605, AA106G00015, AA39G00736, AA53G00595, AA31G00694, AA39G00453, AA15G00062, AA21G00160, AA15G00069, AA57G00298, AA33G00346, AA32G00464, AA53G00315, AA75G00022, AA10G00129, AA4G00155, AA32G00009, AA41G00030, AA61G00436, AA220G00001, AA61G00534, AA44G00442, AA123G00043, AA16G00076,
AA118G00063, AA37G00134, AA44G00153, AA39G00555, AA4G00126, AA31G00158, AA46G00203, AA15G00268, AA3G00105, AA39G00790, AA5G00199, AA44G00149, AA53G01037, AA40G00326, AA21G00358, AA312G00005, AA7G00060, AA123G00044, AA91G00004, AA87G00047, AA44G00336, AA128G00008, AA2G00103, AA167G00006, AA13G00093,
AA36G00012, AA32G00267, AA33G00279, AA45G00001, AA8G00256, AA9G00004, AA32G00867, AA53G00933, AA53G00285, AA21G00105, AA26G00812, AA15G00119, AA4G00097, AA163G00011, AA160G00007, AA6G00127, AA19G00424, AA392G00001, AA33G00017, AA22G00021, AA40G00221, AA51G00033, AA65G00193, AA49G00033, AA60G00282,
AA21G00553, AA44G00685, AA26G00642, AA76G00014, AA40G00373, AA54G00356, AA54G00407, AA15G00166, AA81G00062, AA20G00069, AA53G00567, AA26G00614, AA10G00345, AA33G00011, AA17G00075, AA53G01408, AA26G00345, AA10G00339, AA36G00056, AA27G00216, AA2G00090, AA394G00008, AA22G00042, AA63G00027, AA6G00088,
AA30G00140, AA39G00557, AA1165G00002, AA31G00449, AA21G00429, AA31G00176, AA32G00086, AA53G00040, AA57G00241, AA14G00062, AA25G00168, AA2G00112, AA32G00659, AA5G00077, AA102G00050, AA23G00076, AA25G00025, AA19G00472, AA58G00012, AA26G00618, AA26G00576, AA26G00230, AA8G00048, AA53G00685, AA53G01117,
AA32G00026, AA7G00086, AA39G00369, AA39G00143, AA31G00285, AA26G00131, AA40G00067, AA37G00097, AA6G00129, AA53G01393, AA39G00484, AA65G00283, AA119G00009, AA230G00004, AA40G00080, AA746G00001, AA53G00308, AA31G00133, AA2G00209, AA57G00152, AA40G00571, AA61G00372, AA61G00462, AA33G00130, AA6G00006,
AA30G00278, AA25G00008, AA32G00002, AA57G00041, AA204G00012, AA60G00042, AA26G00583, AA31G00522, AA48G00029, AA44G00567, AA21G00242, AA40G00245, AA2G00102, AA31G00074, AA41G00022, AA25G00099, AA32G01004, AA15G00238, AA38G00078, AA61G00313, AA18G00059, AA53G00437, AA76G00011, AA33G00193, AA32G01029,
AA53G01285, AA19G00108, AA39G00688, AA102G00015, AA290G00002, AA5G00108, AA102G00004, AA21G00379, AA39G00432, AA81G00056, AA4G00226, AA21G00499, AA21G00541, AA65G00096, AA93G00076, AA13G00068, AA40G00427, AA1G00039, AA11G00092, AA40G00136, AA27G00195, AA10G00072, AA31G00454, AA47G00010, AA50G00016,
AA33G00348, AA31G00851, AA39G00188, AA203G00001, AA592G00001, AA26G00816, AA7G00097, AA105G00026, AA54G00116, AA57G00187, AA22G00063, AA33G00255, AA33G00183, AA14G00071, AA732G00001, AA13G00137, AA53G00942, AA39G00180, AA13G00117, AA18G00068, AA19G00005, AA33G00231, AA61G00160, AA26G00379, AA227G00003,
AA65G00263, AA62G00003, AA347G00006, AA53G01241, AA54G00312, AA29G00336, AA26G00044, AA32G01200, AA290G00001, AA44G00243, AA6G00125, AA16G00095, AA29G00227, AA33G00074, AA65G00017, AA8G00154, AA11G00058, AA116G00011, AA39G00421, AA134G00043, AA117G00006, AA8G00331, AA32G00617, AA32G01144, AA61G00324,
AA148G00002, AA63G00013, AA44G00661, AA57G00141, AA53G00767, AA332G00005, AA4G00269, AA26G00108, AA132G00006, AA93G00117, AA54G00008, AA33G00299, AA36G00010, AA40G00111, AA53G00787, AA9G00148, AA31G00171, AA118G00014, AA19G00428, AA32G00392, AA26G00822, AA4G00046, AA29G00328, AA38G00011, AA32G00559,
AA14G00042, AA40G00207, AA31G00184, AA4G00164, AA343G00006, AA87G00315, AA40G00390, AA275G00002, AA1G00111, AA39G00626, AA43G00035, AA453G00001, AA23G00072, AA87G00301, AA53G01307, AA499G00003, AA44G00316, AA60G00170, AA318G00001, AA118G00044, AA37G00036, AA61G00170, AA39G00469, AA26G00372, AA8G00352,
AA447G00004, AA24G00001, AA5G00144, AA57G00207, AA69G00027, AA9G00188, AA32G00714, AA302G00002, AA53G01140, AA60G00203, AA27G00204, AA6G00052, AA6G00066, AA15G00236, AA35G00025, AA39G00246, AA27G00014, AA54G00062, AA53G00601, AA4G00290, AA4G00087, AA32G00791, AA172G00009, AA39G00384, AA5G00250,
AA21G00566, AA109G00013, AA32G01232, AA22G00067, AA21G00549, AA44G00675, AA102G00246, AA93G00182, AA39G00058, AA93G00158, AA10G00012, AA118G00017, AA19G00298, AA65G00074, AA200G00003, AA996G00002, AA32G00935, AA3G00140, AA72G00018, AA44G00611, AA10G00101, AA29G00303, AA57G00070, AA69G00039, AA627G00001,
AA44G00213, AA87G00198, AA40G00269, AA128G00005, AA38G00073, AA87G00199, AA35G00009, AA63G00020, AA21G00212, AA26G00763, AA134G00042, AA20G00094, AA87G00163, AA11G00052, AA53G01171, AA96G00090, AA44G00136, AA19G00174, AA134G00008, AA53G00218, AA21G00451, AA39G00337, AA56G00019, AA57G00356, AA40G00344,
AA39G00412, AA43G00027, AA198G00023, AA61G00123, AA4G00208, AA32G00444, AA102G00344, AA244G00006, AA825G00001, AA102G00178, AA47G00002, AA73G00003, AA285G00002, AA36G00035, AA119G00017, AA20G00105, AA39G00500, AA29G00302, AA32G01142, AA1G00146, AA52G00029, AA32G00955, AA32G00220, AA57G00249, AA55G00035,
AA44G00224, AA32G00978, AA31G00511, AA121G00004, AA132G00004, AA7G00100, AA87G00273, AA72G00014, AA53G00940, AA114G00009, AA16G00112, AA62G00080, AA11G00066, AA26G00002, AA32G01141, AA76G00021, AA32G00147, AA21G00477, AA369G00005, AA39G00101, AA26G00713, AA17G00111, AA3G00169, AA1290G00001, AA64G00025,
AA32G00105, AA15G00101, AA102G00225, AA1972G00002, AA31G00787, AA31G00503, AA32G00462, AA31G00310, AA31G00358, AA53G00352, AA31G00434, AA4G00300, AA30G00202, AA31G00341, AA8G00065, AA1455G00003, AA53G00231, AA21G00233, AA228G00009, AA2G00076, AA33G00203, AA33G00192, AA32G00368, AA32G00863, AA2G00013,
AA53G00428, AA4G00090, AA93G00023, AA40G00623, AA4G00257, AA19G00327, AA36G00013, AA181G00004, AA53G01244, AA54G00122, AA134G00016, AA131G00013, AA299G00001, AA46G00017, AA89G00022, AA44G00430, AA52G00047, AA61G00094, AA46G00047, AA57G00288, AA9G00080, AA32G00114, AA48G00005, AA14G00006, AA79G00046,
AA113G00015, AA96G00160, AA39G00367, AA44G00359, AA452G00001, AA8G00316, AA311G00004, AA37G00026, AA57G00355, AA134G00029, AA32G00376, AA1237G00001, AA123G00045, AA54G00016, AA32G00098, AA598G00001, AA27G00068, AA10G00003, AA196G00004, AA14G00051, AA61G00630, AA18G00161, AA43G00114, AA996G00004, AA16G00043,
AA65G00153, AA1G00035, AA19G00217, AA18G00020, AA320G00005, AA39G00455, AA18G00156, AA21G00036, AA13G00026, AA99G00003, AA53G00339, AA205G00006, AA31G00658, AA31G00686, AA39G00785, AA6G00122, AA61G00259, AA31G00869, AA25G00056, AA2G00040, AA44G00140, AA18G00114, AA15G00188, AA93G00089, AA31G00027,
AA53G01074, AA39G00786, AA31G00547, AA123G00087, AA19G00062, AA2G00221, AA21G00167, AA57G00500, AA93G00248, AA26G00707, AA60G00034, AA33G00050, AA40G00238, AA32G01052, AA6G00112, AA39G00443, AA105G00013, AA57G00126, AA26G00130, AA4G00130, AA48G00022, AA91G00005, AA4G00041, AA10G00126, AA3G00004,
AA53G00004, AA52G00015, AA53G00819, AA9G00130, AA26G00611, AA21G00183, AA39G00644, AA33G00254, AA61G00050, AA40G00258, AA61G00168, AA1649G00002, AA26G00569, AA12G00013, AA1G00043, AA13G00039, AA23G00098, AA102G00214, AA51G00036, AA32G01111, AA2G00135, AA61G00349, AA156G00004, AA53G00915, AA40G00018,
AA21G00570, AA19G00189, AA17G00042, AA87G00148, AA104G00003, AA44G00175, AA591G00001, AA53G00395, AA219G00009, AA57G00200, AA35G00072, AA87G00257, AA8G00208, AA26G00343, AA44G00174, AA8G00330, AA53G01296, AA57G00185, AA3G00161, AA298G00001, AA57G00208, AA11G00073, AA12G00061, AA8G00020, AA361G00003,
AA93G00140, AA21G00115, AA124G00014, AA39G00494, AA32G01175, AA41G00052, AA87G00112, AA19G00129, AA4G00180, AA169G00012, AA39G00444, AA5G00116, AA23G00016, AA30G00251, AA3G00272, AA40G00435, AA127G00006, AA46G00182, AA44G00630, AA61G00669, AA168G00044, AA2G00162, AA57G00143, AA17G00114

Regulon: AA77G00031 targets
